FMN biosynthesis in Subsaximicrobium wynnwilliamsii

Class: Cofactor biosynthesis. Proteins placed by automatic annotation (unreviewed entries).

Sub-pathway: FMN from riboflavin (ATP route)
Step 1 of 1: riboflavin kinase (EC 2.7.1.26); FAD synthase (EC 2.7.7.2). Genes: ESY86_18465 (A0A5C6ZBD0)
  riboflavin + ATP = FMN + ADP + H(+) [RHEA:14357]
  FMN + ATP + H(+) = FAD + diphosphate [RHEA:17237]
